Organism: Olea europaea
Source: MapMan bin assignment (PLAZA 5.0)

Subunit alpha (1):
Oeu021407.1

Subunit beta (2):
Oeu011992.1, Oeu063893.1

MapMan bin: Amino acid metabolism > degradation > branched-chain amino acid > acyl-CoA dehydrogenase oxidation > ETF electron transfer flavoprotein heterodimer
Identifier: 4.2.7.8.1
Parent bin: Amino acid metabolism > degradation > branched-chain amino acid > acyl-CoA dehydrogenase oxidation
Child terms with annotated genes: Amino acid metabolism > degradation > branched-chain amino acid > acyl-CoA dehydrogenase oxidation > ETF electron transfer flavoprotein heterodimer > subunit alpha (1); Amino acid metabolism > degradation > branched-chain amino acid > acyl-CoA dehydrogenase oxidation > ETF electron transfer flavoprotein heterodimer > subunit beta (2)
